Organism: Paecilomyces variotii No. 5. Proteins placed by automatic annotation (unreviewed entries).

Sub-pathway: CDP-diacylglycerol from sn-glycerol 3-phosphate
Step 3 of 3: phosphatidate cytidylyltransferase (EC 2.7.7.41). Genes: PVAR5_5113 (V5FFS9)
  a 1,2-diacyl-sn-glycero-3-phosphate + CTP + H(+) = a CDP-1,2-diacyl-sn-glycerol + diphosphate [RHEA:16229]

Not placed at a step:
Other members. Genes: PVAR5_6792 (V5G174)

Pathway: CDP-diacylglycerol biosynthesis (phospholipid metabolism) in Paecilomyces variotii No. 5.
